EMBL GEMs Jejuia pallidilutea JCM 19301: 4 hydroxyphenylacetate catabolism
Organism: Jejuia pallidilutea JCM 19301
4 reactions and 1 gene.
The model file names no subsystems; reactions are grouped by the subsystem or pathway that their identifiers have in BiGG, VMH, KEGG or MetaCyc, so a group may be only a fragment of its pathway.

- FADH2 + O2 + 4-Hydroxyphenylacetate => FAD + H2O + 3-4-Dihydroxyphenylacetate in the cytosol. 4 hydroxyphenylacetate 3 monooxygenase FADH2 (EC 1.14.14.9), no gene assigned.
- O2 + 3-4-Dihydroxyphenylacetate => H+ + 2-Hydroxy-5-carboxymethylmuconate-Semialdehyde in the cytosol. 3 4 dihydroxyphenylacetate 2 3 dioxygenase (EC 1.13.11.15), no gene assigned.
- 5-Carboxymethyl-2-hydroxymuconate => 5-Carboxy-2-oxohept-3-enedioate in the cytosol. 5 carboxymethyl 2 hydroxymuconate delta isomerase (EC 5.3.3.10), no gene assigned.
- H+ + 5-Carboxy-2-oxohept-3-enedioate => CO2 + 2-Hydroxyhepta-2-4-dienedioate in the cytosol. 5 carboxy 2 oxohept 3 enedioate decarboxylation, encoded by WP_042242500.1.